Carbohydrate-active enzymes of one genome, by CAZy family (locus or protein name [GenBank protein]).
Glycoside Hydrolases (GH) in 6 proteins; GlycosylTransferases (GT) in 21 proteins; Carbohydrate Esterases (CE) in 1 proteins; Carbohydrate-Binding Modules (CBM) in 1 proteins

GH3
  ACNSON_05995 [XPQ36551.1]
GH17
  ACNSON_07490 [XPQ36840.1]
GH17+GT2
  ACNSON_07105 [XPQ36766.1]
GH23
  ACNSON_06240 [XPQ36598.1]
GH23+CBM50
  ACNSON_08190 [XPQ36971.1]
GH102
  ACNSON_02750 [XPQ37836.1]
GT2
  ACNSON_04435 [XPQ38151.1]
  ACNSON_04410 [XPQ38146.1]
  ACNSON_08380 [XPQ37007.1]
  ACNSON_02525 [XPQ37792.1]
GT4
  ACNSON_07865 (PglA) [XPQ36909.1]
  ACNSON_04415 [XPQ38147.1]
  ACNSON_04475 (fragment) [XPQ38159.1]
GT9
  ACNSON_04440 [XPQ38152.1]
  ACNSON_04420 [XPQ38148.1]
  ACNSON_04365 (WaaC) [XPQ38137.1]
  ACNSON_04380 [XPQ38140.1]
  ACNSON_04450 [XPQ38154.1]
GT19
  ACNSON_02345 (LpxB) [XPQ37757.1]
GT28
  ACNSON_04925 [XPQ38238.1]
GT30
  ACNSON_03385 (WaaA) [XPQ37955.1]
GT51
  ACNSON_04010 [XPQ38079.1]
GT56
  ACNSON_02590 [XPQ37805.1]
GT119
  ACNSON_05500 [XPQ36453.1]
  ACNSON_04930 [XPQ38239.1]
GTnc
  ACNSON_02485 (PseG) [XPQ37784.1]
CE11
  ACNSON_02900 (LpxC) (fragment) [XPQ37865.1]

Name of this entry: Arcobacter cryaerophilus gv. pseudocryaerophilus BNI-3540.